Organism: Mus musculus (translated from human by orthology)

Regulation collected from pathway and interaction resources:
- Ywhaz (14-3-3 protein zeta/delta) inhibits [this gene product] [SPIKE, Wang; PMID 15161933]
- Signalling regulators without a cited paper, each activates [this gene product]: Atm, Atr, Trex1 [Wang]
- Foxo1 (Forkhead box protein O1) induces transcription of [this gene product] [TFactS; PMID 15632117]
- Binding partners, no direction known: Hdac1 [HPRD, Lit-BM-17, SPIKE; PMID 10846170, 16189514]; Rad1 [BioGRID, Cui2007, HINT, HPRD, IntAct, Lit-BM-17, Wang; PMID 15122316, 10359610, 10777662, 11944979, 14624239, 19446481, 19464297, 19535328, 31776186, 33961781, 35271311, 35819203, 36841485, 38354779, 20847938, 26186194, 9872989]; Rad17 [HINT, HPRD, SPIKE, Wang; PMID 12578958, 19535328, 27387238, 33961781, 35271311, 10884395, 16189514]; Rad9a [Cui2007, HINT, HPRD, HuRI, IntAct, Lit-BM-17, SPIKE, Wang; PMID 10359610, 10777662, 11573955, 11907025, 14611806, 14624239, 15314187, 15897895, 19446481, 19464297, 19535328, 26088138, 31776186, 33961781, 35271311, 35819203, 36841485, 38354779, 9872989, 32296183, 11994305, 26186194, 16189514]; Rpa1 [HPRD, Wang; PMID 15897895]; Rpa2 [HPRD, Wang; PMID 15897895]

Target: Hus1
Identifier: Q8BQY8
Protein name: Checkpoint protein HUS1